Transport in Spirochaeta lutea JC230
Subsystem of EMBL GEMs Spirochaeta lutea JC230, a genome-scale metabolic model of Spirochaeta lutea JC230. It holds 53 reactions and 61 genes.
The model file names no subsystems; reactions are grouped by the subsystem or pathway that their identifiers have in BiGG, VMH, KEGG or MetaCyc, so a group may be only a fragment of its pathway.

1. 2 Phosphoglycolate transport inout via proton symport (2PGLYCt6)
   H+ [extracellular space] + 2-Phosphoglycolate [extracellular space] ⇌ 2-Phosphoglycolate [cytosol] + H+ [cytosol]

2. 3  AMP transport inout via proton symport (3AMPt6)
   3'-AMP [extracellular space] + H+ [extracellular space] ⇌ H+ [cytosol] + 3'-AMP [cytosol]

3. 3  CMP transport in via proton symport (3CMPt6)
   3'-cmp [extracellular space] + H+ [extracellular space] ⇌ H+ [cytosol] + 3'-cmp [cytosol]

4. Guanosine 3  phsophate transport inout via proton symport (3GMPt6)
   3'-GMP [extracellular space] + H+ [extracellular space] ⇌ H+ [cytosol] + 3'-GMP [cytosol]

5. 3  UMP transport in via proton symport (3UMPt6)
   3'-UMP [extracellular space] + H+ [extracellular space] ⇌ H+ [cytosol] + 3'-UMP [cytosol]

6. L-arabinose transport via ABC system (ARBabc), EC 3.6.3.17
   ATP [cytosol] + H2O [cytosol] + L-Arabinose [extracellular space] → ADP [cytosol] + L-Arabinose [cytosol] + H+ [cytosol] + Phosphate [cytosol]
   Genes: WP_037546794.1 and WP_037548951.1 and WP_081941993.1

7. L-arabinose transport via proton symport (ARBt2r)
   L-Arabinose [extracellular space] + H+ [extracellular space] ⇌ L-Arabinose [cytosol] + H+ [cytosol]
   Genes: WP_037546425.1

8. Cadmium transport out via ABC system (CD2abc1), EC 3.6.3.46
   ATP [cytosol] + Cadmium [cytosol] + H2O [cytosol] → ADP [cytosol] + H+ [cytosol] + Phosphate [cytosol] + Cadmium [extracellular space]
   Genes: WP_037548223.1 or WP_081941797.1

9. Citrate transport in via Ni complex (CITt12)
   Citrate [extracellular space] + H+ [extracellular space] + Nickel [extracellular space] → Citrate [cytosol] + H+ [cytosol] + Nickel [cytosol]

10. Copper export via ATPase (Cut1), EC 3.6.3.4
   ATP [cytosol] + Cu2+ [cytosol] + H2O [cytosol] → ADP [cytosol] + H+ [cytosol] + Phosphate [cytosol] + Cu2+ [extracellular space]
   Genes: WP_037546745.1 or WP_037548101.1 or WP_037548102.1

11. Cys Gly transport in via symport (CYSGLYt2ir)
   Cys-Gly [extracellular space] + H+ [extracellular space] → Cys-Gly [cytosol] + H+ [cytosol]

12. Dextrin transport in via proton symport (DEXTRINt2)
   H+ [extracellular space] + Dextrin [extracellular space] → H+ [cytosol] + Dextrin [cytosol]

13. Iron (II) transport via ABC system (FE2abc)
   ATP [cytosol] + H2O [cytosol] + Fe2+ [extracellular space] → ADP [cytosol] + Fe2+ [cytosol] + H+ [cytosol] + Phosphate [cytosol]
   Genes: WP_052078614.1

14. D-fructose transport via PEP:Pyr PTS (FRUpts)
   Phosphoenolpyruvate [cytosol] + D-Fructose [extracellular space] → D-Fructose 1-phosphate [cytosol] + Pyruvate [cytosol]
   Genes: WP_037548105.1 or WP_052078691.1 or (WP_037544771.1 and WP_037547712.1 and WP_081942125.1)

15. D-galactose transport via ABC system (GALabc), EC 3.6.3.17
   ATP [cytosol] + H2O [cytosol] + D-Galactose [extracellular space] → ADP [cytosol] + D-Galactose [cytosol] + H+ [cytosol] + Phosphate [cytosol]
   Genes: WP_037546291.1 and WP_037546293.1 and WP_081942037.1

16. D-glucose transport via ABC system (GLCabc), EC 3.6.3.17
   ATP [cytosol] + H2O [cytosol] + D-Glucose [extracellular space] → ADP [cytosol] + D-Glucose [cytosol] + H+ [cytosol] + Phosphate [cytosol]
   Genes: WP_037546291.1 and WP_037546293.1 and WP_081942037.1

17. L-glutamine transport via ABC system (GLNabc), EC 3.6.3.21
   ATP [cytosol] + H2O [cytosol] + L-Glutamine [extracellular space] → ADP [cytosol] + L-Glutamine [cytosol] + H+ [cytosol] + Phosphate [cytosol]
   Genes: WP_037546552.1 and WP_052078662.1 and WP_081942096.1

18. L-glutamate transport via ABC system (GLUabc), EC 3.6.3.21
   ATP [cytosol] + H2O [cytosol] + L-Glutamate [extracellular space] → ADP [cytosol] + L-Glutamate [cytosol] + H+ [cytosol] + Phosphate [cytosol]
   Genes: WP_052078662.1 and WP_081942096.1

19. Glucan transport via ATP transporter (GLUCAN2abc)
   ATP [cytosol] + H2O [cytosol] + Beta-1,3/1,4-glucan (Barley, n=6, Glc beta1->3,4 Glc) [extracellular space] → ADP [cytosol] + H+ [cytosol] + Phosphate [cytosol] + Beta-1,3/1,4-glucan (Barley, n=6, Glc beta1->3,4 Glc) [cytosol]

20. Glucan transport via ATP transporter (GLUCANabc)
   ATP [cytosol] + H2O [cytosol] + Beta-1,3/1,4-glucan (Barley, n=4, Glc beta1->3,4 Glc) [extracellular space] → ADP [cytosol] + H+ [cytosol] + Phosphate [cytosol] + Beta-1,3/1,4-glucan (Barley, n=4, Glc beta1->3,4 Glc) [cytosol]

21. Na+/glutamate symport (GLUt4)
   L-Glutamate [extracellular space] + Sodium [extracellular space] → L-Glutamate [cytosol] + Sodium [cytosol]
   Genes: WP_037546549.1

22. Glycine betaine transport via ABC system (GLYBabc)
   ATP [cytosol] + H2O [cytosol] + Glycine betaine [extracellular space] → ADP [cytosol] + Glycine betaine [cytosol] + H+ [cytosol] + Phosphate [cytosol]
   Genes: WP_037550268.1 and WP_037550270.1 and WP_037550273.1

23. Glycine betaine transport via proton symport, reversible (GLYBt2r)
   Glycine betaine [extracellular space] + H+ [extracellular space] ⇌ Glycine betaine [cytosol] + H+ [cytosol]

24. Sn-Glycerol 3-phosphate transport via ABC system (GLYC3Pabc), EC 3.6.3.20
   ATP [cytosol] + H2O [cytosol] + Glycerol 3-phosphate [extracellular space] → ADP [cytosol] + Glycerol 3-phosphate [cytosol] + H+ [cytosol] + Phosphate [cytosol]
   Genes: WP_037550403.1 and WP_052078919.1 and WP_081942100.1

25. Lactose transport via ABC system (import) (LCTSabc)
   ATP [cytosol] + H2O [cytosol] + Lactose [extracellular space] → ADP [cytosol] + H+ [cytosol] + Lactose [cytosol] + Phosphate [cytosol]
   Genes: (WP_037546770.1 and WP_037550403.1 and WP_037550405.1) or (WP_037547920.1 and WP_037550405.1 and WP_052078968.1)

26. Laminoribiose transport via ABC-transporter (LMN2abc)
   ATP [cytosol] + H2O [cytosol] + Laminaribiose [extracellular space] → ADP [cytosol] + H+ [cytosol] + Phosphate [cytosol] + Laminaribiose [cytosol]
   Genes: WP_037546291.1 and WP_037546293.1 and WP_081942037.1

27. Maltose transport via ABC system (MALTabc), EC 3.6.3.19
   ATP [cytosol] + H2O [cytosol] + Maltose [extracellular space] → ADP [cytosol] + H+ [cytosol] + Maltose [cytosol] + Phosphate [cytosol]
   Genes: (WP_037546291.1 and WP_037546293.1 and WP_081942037.1) or (WP_037546293.1 and WP_052078388.1 and WP_081942036.1) or (WP_037547055.1 and WP_037549664.1 and WP_052078919.1)

28. Maltotriose transport via ABC system (MALTTRabc), EC 3.6.3
   ATP [cytosol] + H2O [cytosol] + Maltotriose [extracellular space] → ADP [cytosol] + H+ [cytosol] + Maltotriose [cytosol] + Phosphate [cytosol]
   Genes: WP_037546291.1 and WP_037546293.1 and WP_081942037.1

29. D-mannose transport via PEP:Pyr PTS (MANpts)
   Phosphoenolpyruvate [cytosol] + D-Mannose [extracellular space] → D-Mannose 6-phosphate [cytosol] + Pyruvate [cytosol]
   Genes: WP_052078691.1 or (WP_037544771.1 and WP_037547712.1 and WP_081942125.1)

30. Mannotetraose transport via ABC transporter (MANTTRabc)
   ATP [cytosol] + H2O [cytosol] + Mannotetraose [extracellular space] → ADP [cytosol] + H+ [cytosol] + Phosphate [cytosol] + Mannotetraose [cytosol]

31. Melibiose transport via ABC system (import) (MELIBabc)
   ATP [cytosol] + H2O [cytosol] + Melibiose [extracellular space] → ADP [cytosol] + H+ [cytosol] + Melibiose [cytosol] + Phosphate [cytosol]
   Genes: WP_037546291.1 and WP_037546293.1 and WP_081942037.1

32. Magnesium transport in/out via permease (no H+) (MGt5)
   Magnesium [extracellular space] → Magnesium [cytosol]
   Genes: WP_037550258.1 or WP_081942107.1

33. Methanesulfonate transport via ABC system (MSO3abc)
   ATP [cytosol] + H2O [cytosol] + Methanesulfonate [extracellular space] → ADP [cytosol] + H+ [cytosol] + Methanesulfonate [cytosol] + Phosphate [cytosol]
   Genes: WP_052078529.1 and WP_081942003.1 and WP_081942129.1

34. Ammonia ireversible transport (periplasm) (NH4tpp_1)
   H+ [periplasm] + Ammonium [periplasm] → H+ [cytosol] + Ammonium [cytosol]
   Genes: WP_037546307.1

35. Nitrite transport in via proton symport, reversible (NO2t2r)
   H+ [extracellular space] + Nitrite [extracellular space] ⇌ H+ [cytosol] + Nitrite [cytosol]
   Genes: WP_037549684.1

36. Nitrate transport in via proton symport (NO3t2)
   H+ [extracellular space] + Nitrate [extracellular space] → H+ [cytosol] + Nitrate [cytosol]
   Genes: WP_037549684.1

37. O-antigen unit (O5) translocase (OAO5t3pp)
   H+ [periplasm] + Undecaprenyl diphosphate galactose-rhamnose-mannose-abequose-acetyl [cytosol] → H+ [cytosol] + Undecaprenyl diphosphate galactose-rhamnose-mannose-abequose-acetyl [periplasm]

38. O-antigen unit (O5) translocase (OAO5t3ex)
   Undecaprenyl diphosphate galactose-rhamnose-mannose-abequose-acetyl [periplasm] → Undecaprenyl diphosphate galactose-rhamnose-mannose-abequose-acetyl [extracellular space]

39. Phosphate transport via ABC system (PIabc), EC 3.6.3.27
   ATP [cytosol] + H2O [cytosol] + Phosphate [extracellular space] → ADP [cytosol] + H+ [cytosol] + 2 Phosphate [cytosol]
   Genes: WP_037547008.1

40. Phosphate transport in/out via three Na+ symporter (PIt7)
   3 Sodium [extracellular space] + Phosphate [extracellular space] → 3 Sodium [cytosol] + Phosphate [cytosol]
   Genes: WP_052078371.1

41. Inorganic diphosphatase (sodium translocation) (PPANA)
   H2O [cytosol] + Sodium [cytosol] + Diphosphate [cytosol] → H+ [cytosol] + 2 Phosphate [cytosol] + Sodium [extracellular space]
   Genes: WP_037544860.1

42. L-proline transport via ABC system (PROabc)
   ATP [cytosol] + H2O [cytosol] + L-Proline [extracellular space] → ADP [cytosol] + H+ [cytosol] + Phosphate [cytosol] + L-Proline [cytosol]
   Genes: WP_037550268.1 and WP_037550270.1 and WP_037550273.1

43. Ferredoxin:NAD oxidoreductase ( 2 protons traslocation) (RNF)
   3 H+ [cytosol] + NAD+ [cytosol] + Ferredoxin (reduced form 4:2) [cytosol] → NADH [cytosol] + 2 H+ [extracellular space] + Ferredoxin (oxidized form 4:2) [cytosol]
   Genes: WP_037546987.1 and WP_037546989.1 and WP_052078555.1 and WP_052078565.1 and WP_081942016.1 and WP_081942024.1

44. Sulfate transport in via proton symport (SO4t2)
   H+ [extracellular space] + Sulfate [extracellular space] → H+ [cytosol] + Sulfate [cytosol]
   Genes: WP_081941937.1

45. Sulfur diffusion (St)
   Sulfur [extracellular space] ⇌ Sulfur [cytosol]
   Genes: none (spontaneous)

46. Sucrose ABC transporter (periplasm) (SUCRabcpp_syn)
   ATP [cytosol] + H2O [cytosol] + Sucrose [periplasm] → ADP [cytosol] + H+ [cytosol] + Phosphate [cytosol] + Sucrose [cytosol]
   Genes: WP_037548086.1 and WP_037548959.1 and WP_037549102.1 and WP_081942178.1

47. Trehalose transport via PEP:Pyr PTS (TREpts), EC 2.7.1.69
   Phosphoenolpyruvate [cytosol] + Trehalose [extracellular space] → Pyruvate [cytosol] + Alpha,alpha'-Trehalose 6-phosphate [cytosol]

48. Uracil transport in via proton symport (URAt2)
   H+ [extracellular space] + Uracil [extracellular space] → H+ [cytosol] + Uracil [cytosol]
   Genes: WP_081942124.1

49. Urate permease (URATEt_1)
   H+ [extracellular space] + Urate [extracellular space] ⇌ H+ [cytosol] + Urate [cytosol]

50. Xylotriose ABC transport (XYL3abc)
   ATP [cytosol] + H2O [cytosol] + Xylotriose [extracellular space] → ADP [cytosol] + H+ [cytosol] + Phosphate [cytosol] + Xylotriose [cytosol]

51. D-xylose transport via ABC system (XYLabc)
   ATP [cytosol] + H2O [cytosol] + D-Xylose [extracellular space] → ADP [cytosol] + H+ [cytosol] + Phosphate [cytosol] + D-Xylose [cytosol]
   Genes: WP_037548131.1 and WP_037548133.1 and WP_052078751.1

52. Oligo-xylan ABC transport (XYLANabc)
   ATP [cytosol] + H2O [cytosol] + Xylan (4 backbone units, 1 glcur side chain) [extracellular space] → ADP [cytosol] + H+ [cytosol] + Phosphate [cytosol] + Xylan (4 backbone units, 1 glcur side chain) [cytosol]

53. Xylobiose ABC transport (XYLBabc)
   ATP [cytosol] + H2O [cytosol] + Xylobiose [extracellular space] → ADP [cytosol] + H+ [cytosol] + Phosphate [cytosol] + Xylobiose [cytosol]

Genes: WP_037546794.1, WP_037548951.1, WP_081941993.1, WP_037546425.1, WP_037548223.1, WP_081941797.1, WP_037546745.1, WP_037548101.1, WP_037548102.1, WP_052078614.1, WP_037548105.1, WP_052078691.1, WP_037544771.1, WP_037547712.1, WP_081942125.1, WP_037546291.1, WP_037546293.1, WP_081942037.1, WP_037546552.1, WP_052078662.1, WP_081942096.1, WP_037546549.1, WP_037550268.1, WP_037550270.1, WP_037550273.1, WP_037550403.1, WP_052078919.1, WP_081942100.1, WP_037546770.1, WP_037550405.1, WP_037547920.1, WP_052078968.1, WP_052078388.1, WP_081942036.1, WP_037547055.1, WP_037549664.1, WP_037550258.1, WP_081942107.1, WP_052078529.1, WP_081942003.1, WP_081942129.1, WP_037546307.1, WP_037549684.1, WP_037547008.1, WP_052078371.1, WP_037544860.1, WP_037546987.1, WP_037546989.1, WP_052078555.1, WP_052078565.1, WP_081942016.1, WP_081942024.1, WP_081941937.1, WP_037548086.1, WP_037548959.1, WP_037549102.1, WP_081942178.1, WP_081942124.1, WP_037548131.1, WP_037548133.1, WP_052078751.1